Organism: Terriglobus albidus. Proteins placed by automatic annotation (unreviewed entries).

Member: pyridoxal 5'-phosphate synthase (glutamine hydrolyzing) (EC 4.3.3.6); glutaminase (EC 3.5.1.2). Genes: pdxT (FTW19_15220, A0A5B9EC57)
  aldehydo-D-ribose 5-phosphate + D-glyceraldehyde 3-phosphate + L-glutamine = pyridoxal 5'-phosphate + L-glutamate + phosphate + 3 H2O + H(+) [RHEA:31507]
  L-glutamine + H2O = L-glutamate + NH4(+) [RHEA:15889]

Pathway: pyridoxal 5'-phosphate biosynthesis (cofactor biosynthesis) in Terriglobus albidus.
